MapMan bin: Coenzyme metabolism > iron-sulfur cluster assembly machinery > cytosolic CIA system > transfer phase
Species: Carpinus fangiana
Database: MapMan bin assignment (PLAZA 5.0)
Identifier: 7.11.3.2
Parent bin: Coenzyme metabolism > iron-sulfur cluster assembly machinery > cytosolic CIA system
Child terms with annotated genes: Coenzyme metabolism > iron-sulfur cluster assembly machinery > cytosolic CIA system > transfer phase > assembly factor (CIA1) (1); Coenzyme metabolism > iron-sulfur cluster assembly machinery > cytosolic CIA system > transfer phase > carrier protein (CIA2/AE7) (2); Coenzyme metabolism > iron-sulfur cluster assembly machinery > cytosolic CIA system > transfer phase > assembly factor (MMS19) (1); Coenzyme metabolism > iron-sulfur cluster assembly machinery > cytosolic CIA system > transfer phase > assembly factor (NAR1) (1)

Coenzyme metabolism > iron-sulfur cluster assembly machinery > cytosolic CIA system > transfer phase > assembly factor (CIA1) (1):
- Cfa022323

Coenzyme metabolism > iron-sulfur cluster assembly machinery > cytosolic CIA system > transfer phase > carrier protein (CIA2/AE7) (2):
Cfa009034, Cfa012532

Coenzyme metabolism > iron-sulfur cluster assembly machinery > cytosolic CIA system > transfer phase > assembly factor (MMS19) (1):
- Cfa003647

Coenzyme metabolism > iron-sulfur cluster assembly machinery > cytosolic CIA system > transfer phase > assembly factor (NAR1) (1):
Cfa026410
